UMP biosynthesis via de novo pathway in Cytobacillus depressus

Class: Pyrimidine metabolism. Proteins placed by automatic annotation (unreviewed entries).

Sub-pathway: (S)-dihydroorotate from bicarbonate
Step 2 of 3: aspartate carbamoyltransferase (EC 2.1.3.2). Genes: pyrB (F7731_07485, A0A6L3VA76)
  carbamoyl phosphate + L-aspartate = N-carbamoyl-L-aspartate + phosphate + H(+) [RHEA:20013]
Step 3 of 3: dihydroorotase (EC 3.5.2.3). Genes: pyrC (F7731_07490, A0A6L3V7N2)
  (S)-dihydroorotate + H2O = N-carbamoyl-L-aspartate + H(+) [RHEA:24296]

Sub-pathway: orotate from (S)-dihydroorotate (NAD(+) route)
Step 1 of 1: dihydroorotate dehydrogenase (NAD(+)) (EC 1.3.1.14). Genes: pyrD (F7731_07500, A0A6L3V7X7)
  (S)-dihydroorotate + NAD(+) = orotate + NADH + H(+) [RHEA:13513]
  (S)-dihydroorotate + A = orotate + AH2 [RHEA:18073]

Sub-pathway: UMP from orotate
Step 1 of 2: orotate phosphoribosyltransferase (EC 2.4.2.10). Genes: pyrE (F7731_07510, A0A6L3V977)
  orotidine 5'-phosphate + diphosphate = orotate + 5-phospho-alpha-D-ribose 1-diphosphate [RHEA:10380]
Step 2 of 2: orotidine-5'-phosphate decarboxylase (EC 4.1.1.23). Genes: pyrF (F7731_07505, A0A6L3V7M9)
  orotidine 5'-phosphate + H(+) = UMP + CO2 [RHEA:11596]

Not placed at a step:
Other members. Genes: pyrK (F7731_07495, A0A6L3V9G2)
